# Cytoskeleton organisation > microtubular network > microtubule Tubulin heterodimer formation > gamma-Tubulin Ring Complex (gamma-TuRC) > component GCP4

Organism: Anthoceros agrestis
Source: MapMan bin assignment (PLAZA 5.0)

Genes assigned to this bin (1):
- AagrBONN_evm.TU.Sc2ySwM_117.410

Identifier: 20.1.2.1.4
Parent bin: Cytoskeleton organisation > microtubular network > microtubule Tubulin heterodimer formation > gamma-Tubulin Ring Complex (gamma-TuRC)
